Organism: Marispirochaeta aestuarii. Proteins placed by automatic annotation (unreviewed entries).

Sub-pathway: 1-deoxy-D-xylulose 5-phosphate from D-glyceraldehyde 3-phosphate and pyruvate
Step 1 of 1: 1-deoxy-D-xylulose-5-phosphate synthase (EC 2.2.1.7). Genes: dxs (B4O97_05530, A0A1Y1S014)
  D-glyceraldehyde 3-phosphate + pyruvate + H(+) = 1-deoxy-D-xylulose 5-phosphate + CO2 [RHEA:12605]

Pathway: 1-deoxy-D-xylulose 5-phosphate biosynthesis (metabolic intermediate biosynthesis) in Marispirochaeta aestuarii.
